A KEGG organism pathway
Organism: Anomalospiza imberbis (cuckoo-finch) (Eukaryotes > Animals > Birds > Passeriformes)
Projected from a reference pathway through KEGG orthologs, so not all of it need apply to this organism.
Only part of this genome's gene assignments is listed here.

## Reaction sequence 1
Step 1: L-Lysine => N6-(L-1,3-Dicarboxypropyl)-L-lysine. N6-(L-1,3-Dicarboxypropyl)-L-lysine + NADP+ + H2O <=> L-Lysine + 2-Oxoglutarate + NADPH + H+ (R00716, EC 1.5.1.8). Catalysed by alpha-aminoadipic semialdehyde synthase: AASS (137473839).
Step 2: N6-(L-1,3-Dicarboxypropyl)-L-lysine <=> L-2-Aminoadipate 6-semialdehyde. N6-(L-1,3-Dicarboxypropyl)-L-lysine + NAD+ + H2O <=> L-Glutamate + L-2-Aminoadipate 6-semialdehyde + NADH + H+ (R02313, EC 1.5.1.9). Catalysed by alpha-aminoadipic semialdehyde synthase: AASS.
Step 3: L-2-Aminoadipate 6-semialdehyde => L-2-Aminoadipate. L-2-Aminoadipate 6-semialdehyde + NAD+ + H2O <=> L-2-Aminoadipate + NADH + H+ (R03102, EC 1.2.1.31). Catalysed by aldehyde dehydrogenase family 7 member A1: ALDH7A1 (137465150). Alternatively: L-2-Aminoadipate 6-semialdehyde + NADP+ + H2O <=> L-2-Aminoadipate + NADPH + H+ (R03103, EC 1.2.1.31). Catalysed by aldehyde dehydrogenase family 7 member A1: ALDH7A1.
Step 4: L-2-Aminoadipate <=> 2-Oxoadipate. L-2-Aminoadipate + 2-Oxoglutarate <=> 2-Oxoadipate + L-Glutamate (R01939, EC 2.6.1.39). Catalysed by kynurenine/2-aminoadipate aminotransferase: AADAT (137472223).
Step 5: 2-Oxoadipate + Enzyme N6-(lipoyl)lysine => [Dihydrolipoyllysine-residue succinyltransferase] S-glutaryldihydrolipoyllysine. 2-Oxoadipate + Enzyme N6-(lipoyl)lysine <=> [Dihydrolipoyllysine-residue succinyltransferase] S-glutaryldihydrolipoyllysine + CO2 (R01940, EC 1.2.4.-). Catalysed by 2-oxoadipate dehydrogenase E1 component: DHTKD1 (137473647). Alternatively: 2-Oxoadipate + Thiamin diphosphate <=> 4-Carboxy-1-hydroxybutyryl-ThPP + CO2 (R13166, EC 1.2.4.-). Catalysed by 2-oxoadipate dehydrogenase E1 component: DHTKD1. Then: 4-Carboxy-1-hydroxybutyryl-ThPP + Enzyme N6-(lipoyl)lysine <=> [Dihydrolipoyllysine-residue succinyltransferase] S-glutaryldihydrolipoyllysine + Thiamin diphosphate (R13167, EC 1.2.4.-). Catalysed by 2-oxoadipate dehydrogenase E1 component: DHTKD1.
Step 6: [Dihydrolipoyllysine-residue succinyltransferase] S-glutaryldihydrolipoyllysine => Glutaryl-CoA. Glutaryl-CoA + Enzyme N6-(dihydrolipoyl)lysine <=> CoA + [Dihydrolipoyllysine-residue succinyltransferase] S-glutaryldihydrolipoyllysine (R02571, EC 2.3.1.61). Catalysed by 2-oxoglutarate dehydrogenase E2 component (dihydrolipoamide succinyltransferase): DLST (137475489).
* Alternative to steps 5-6: 2-Oxoadipate => Glutaryl-CoA. 2-Oxoadipate + CoA + NAD+ <=> Glutaryl-CoA + CO2 + NADH + H+ (R01933, EC 1.2.1.-). Catalysed by dihydrolipoyl dehydrogenase: DLD (137473761); 2-oxoglutarate dehydrogenase E2 component (dihydrolipoamide succinyltransferase): DLST; 2-oxoadipate dehydrogenase E1 component: DHTKD1.
Step 7: New starting compound: Enzyme N6-(dihydrolipoyl)lysine => Enzyme N6-(lipoyl)lysine. Enzyme N6-(dihydrolipoyl)lysine + NAD+ <=> Enzyme N6-(lipoyl)lysine + NADH + H+ (R07618, EC 1.8.1.4). Catalysed by dihydrolipoyl dehydrogenase: DLD.
Step 8: From the product of step 6: Glutaryl-CoA => Crotonoyl-CoA. Glutaryl-CoA + Electron-transferring flavoprotein <=> Crotonoyl-CoA + Reduced electron-transferring flavoprotein + CO2 (R02488, EC 1.3.8.6). Catalysed by glutaryl-CoA dehydrogenase: GCDH (137467354).
Step 9: Crotonoyl-CoA => (S)-3-Hydroxybutanoyl-CoA. (S)-3-Hydroxybutanoyl-CoA <=> Crotonoyl-CoA + H2O (R03026, EC 4.2.1.17). Catalysed by enoyl-CoA hydratase: ECHS1 (137477787); enoyl-CoA hydratase / 3-hydroxyacyl-CoA dehydrogenase / 3,2-trans-enoyl-CoA isomerase: EHHADH (137480138); enoyl-CoA hydratase / long-chain 3-hydroxyacyl-CoA dehydrogenase: HADHA (137470084).
Step 10: (S)-3-Hydroxybutanoyl-CoA <=> Acetoacetyl-CoA. (S)-3-Hydroxybutanoyl-CoA + NAD+ <=> Acetoacetyl-CoA + NADH + H+ (R01975, EC 1.1.1.35). Catalysed by 3-hydroxyacyl-CoA dehydrogenase: HADH (137472384); enoyl-CoA hydratase / 3-hydroxyacyl-CoA dehydrogenase / 3,2-trans-enoyl-CoA isomerase: EHHADH.

## Further reactions
* Acetoacetyl-CoA => Acetyl-CoA. 2 Acetyl-CoA <=> CoA + Acetoacetyl-CoA (R00238, EC 2.3.1.9). Catalysed by acetyl-CoA C-acetyltransferase: ACAT1 (137469045), ACAT2 (137470836).
* L-Pipecolate => (S)-2,3,4,5-Tetrahydropyridine-2-carboxylate. L-Pipecolate + Oxygen <=> (S)-2,3,4,5-Tetrahydropyridine-2-carboxylate + Hydrogen peroxide (R02204, EC 1.5.3.7). Catalysed by sarcosine oxidase / L-pipecolate oxidase: PIPOX (137485791).
* Protein lysine => Procollagen 5-hydroxy-L-lysine. Protein lysine + 2-Oxoglutarate + Oxygen <=> Procollagen 5-hydroxy-L-lysine + Succinate + CO2 (R03376, EC 1.14.11.4). Catalysed by procollagen-lysine,2-oxoglutarate 5-dioxygenase 2: PLOD2 (137479995).
* Procollagen 5-hydroxy-L-lysine => 5-(D-Galactosyloxy)-L-lysine-procollagen. UDP-alpha-D-galactose + Procollagen 5-hydroxy-L-lysine <=> UDP + 5-(D-Galactosyloxy)-L-lysine-procollagen (R03380, EC 2.4.1.50). Catalysed by collagen beta-1,O-galactosyltransferase: COLGALT2 (137479213).
* Protein lysine => Protein N6-methyl-L-lysine. Protein lysine + S-Adenosyl-L-methionine <=> Protein N6-methyl-L-lysine + S-Adenosyl-L-homocysteine (R03875, EC 2.1.1.354, 2.1.1.355, 2.1.1.356, 2.1.1.357, 2.1.1.360, 2.1.1.361, 2.1.1.364, 2.1.1.367). Catalysed by [histone H3]-lysine9 N-methyltransferase (ecotropic virus integration site 1 protein): MECOM (137479728); [histone H3]-lysine4 N-trimethyltransferase ASH1L: ASH1L (137463769); [histone H3]-lysine4 N-trimethyltransferase MLL1: KMT2A (137462075); [histone H3]-lysine4 N-trimethyltransferase MLL3: KMT2C (137463547); [histone H3]-lysine4 N-trimethyltransferase MLL5: KMT2E (137473742); [histone H3]-lysine4 N-trimethyltransferase SETD1: SETD1B (137484555); [histone H3]-lysine36 N-dimethyltransferase NSD2: NSD2 (137472947); [histone H3]-lysine79 N-trimethyltransferase: DOT1L (137463139); [histone H3]-lysine27 N-trimethyltransferase EZH2: EZH2 (137481325); [histone H3]-lysine4 N-methyltransferase: SETD7 (137472709); [histone H3]-lysine9 N-trimethyltransferase PRDM2: PRDM2 (137461715); [histone H3]-lysine36 N-dimethyltransferase SETMAR: 137480891; [histone H3]-lysine36 N-dimethyltransferase NSD1: NSD1 (137483195); [histone H3]-lysine27 N-trimethyltransferase EZH1: EZH1 (137486841); [histone H4]-lysine20 N-methyltransferase PRDM6: PRDM6 (137464399); [histone H3]-lysine9 N-methyltransferase: PRDM16 (137461844).
* Protein N6-methyl-L-lysine => Protein N6,N6-dimethyl-L-lysine. S-Adenosyl-L-methionine + Protein N6-methyl-L-lysine <=> S-Adenosyl-L-homocysteine + Protein N6,N6-dimethyl-L-lysine (R04866, EC 2.1.1.354, 2.1.1.355, 2.1.1.356, 2.1.1.357, 2.1.1.360). Catalysed by [histone H3]-lysine4 N-trimethyltransferase ASH1L: ASH1L; [histone H3]-lysine4 N-trimethyltransferase MLL1: KMT2A; [histone H3]-lysine4 N-trimethyltransferase MLL3: KMT2C; [histone H3]-lysine4 N-trimethyltransferase MLL5: KMT2E; [histone H3]-lysine4 N-trimethyltransferase SETD1: SETD1B; [histone H3]-lysine36 N-dimethyltransferase NSD2: NSD2; [histone H3]-lysine79 N-trimethyltransferase: DOT1L; [histone H3]-lysine27 N-trimethyltransferase EZH2: EZH2; [histone H3]-lysine9 N-trimethyltransferase PRDM2: PRDM2; [histone H3]-lysine36 N-dimethyltransferase SETMAR: 137480891; [histone H3]-lysine36 N-dimethyltransferase NSD1: NSD1; [histone H3]-lysine27 N-trimethyltransferase EZH1: EZH1.
* Protein N6,N6-dimethyl-L-lysine => Protein N6,N6,N6-trimethyl-L-lysine. S-Adenosyl-L-methionine + Protein N6,N6-dimethyl-L-lysine <=> S-Adenosyl-L-homocysteine + Protein N6,N6,N6-trimethyl-L-lysine (R04867, EC 2.1.1.354, 2.1.1.355, 2.1.1.356, 2.1.1.360). Catalysed by [histone H3]-lysine4 N-trimethyltransferase ASH1L: ASH1L; [histone H3]-lysine4 N-trimethyltransferase MLL1: KMT2A; [histone H3]-lysine4 N-trimethyltransferase MLL3: KMT2C; [histone H3]-lysine4 N-trimethyltransferase MLL5: KMT2E; [histone H3]-lysine4 N-trimethyltransferase SETD1: SETD1B; [histone H3]-lysine36 N-dimethyltransferase NSD2: NSD2; [histone H3]-lysine79 N-trimethyltransferase: DOT1L; [histone H3]-lysine27 N-trimethyltransferase EZH2: EZH2; [histone H3]-lysine9 N-trimethyltransferase PRDM2: PRDM2; [histone H3]-lysine36 N-dimethyltransferase NSD1: NSD1; [histone H3]-lysine27 N-trimethyltransferase EZH1: EZH1.
* N6,N6,N6-Trimethyl-L-lysine => (3S)-3-Hydroxy-N6,N6,N6-trimethyl-L-lysine. N6,N6,N6-Trimethyl-L-lysine + 2-Oxoglutarate + Oxygen <=> (3S)-3-Hydroxy-N6,N6,N6-trimethyl-L-lysine + Succinate + CO2 (R03451, EC 1.14.11.8). Catalysed by trimethyllysine dioxygenase: TMLHE (137482643).
* 4-Trimethylammoniobutanal => 4-Trimethylammoniobutanoate. 4-Trimethylammoniobutanal + NAD+ + H2O <=> 4-Trimethylammoniobutanoate + NADH + H+ (R03283, EC 1.2.1.3, 1.2.1.47). Catalysed by aldehyde dehydrogenase family 9 member A1: ALDH9A1 (137479082); aldehyde dehydrogenase family 7 member A1: ALDH7A1.

This pathway is Lysine degradation - Anomalospiza imberbis (cuckoo-finch).
KEGG pathway aib00310
Class: Metabolism > Amino acid metabolism

## Modules complete in this genome
* Lysine degradation, lysine => saccharopine => acetoacetyl-CoA (M00032)
